One subsystem of Psychrobacter_glaciei_S2_bc02_testmultiplegenomes (TheMEMOLab/SalmonMicrobialGenomeAtlas_SMGA), a genome-scale metabolic model of Psychrobacter glaciei: 4 reactions and 6 genes.
The model file names no subsystems; reactions are grouped by the subsystem or pathway that their identifiers have in BiGG, VMH, KEGG or MetaCyc, so a group may be only a fragment of its pathway.

1. carbonate hydro lyase carbon dioxide forming, EC 4.2.1.1
   H+ + Bicarbonate <=> H2O + CO2  (cytosol)
   Genes: Psychrobacter_glaciei_S2_bc02__testmultiplegenomes.RAST.CDS.2343 or Psychrobacter_glaciei_S2_bc02__testmultiplegenomes.RAST.CDS.2344

2. NIRBD RXNc, EC 1.6.6.-, 1.7.1.15, 1.7.1.4
   5 H+ + 3 NADH + Nitrite => 2 H2O + Ammonium + 3 NAD+  (cytosol)
   Genes: (Psychrobacter_glaciei_S2_bc02__testmultiplegenomes.RAST.CDS.237 or Psychrobacter_glaciei_S2_bc02__testmultiplegenomes.RAST.CDS.240) and Psychrobacter_glaciei_S2_bc02__testmultiplegenomes.RAST.CDS.241 and Psychrobacter_glaciei_S2_bc02__testmultiplegenomes.RAST.CDS.236

3. Nitrite reductase NADPH, EC 1.7.1.4
   5 H+ + 3 NADPH + Nitrite => 2 H2O + Ammonium + 3 NADP+  (cytosol)
   Genes: Psychrobacter_glaciei_S2_bc02__testmultiplegenomes.RAST.CDS.236 or (Psychrobacter_glaciei_S2_bc02__testmultiplegenomes.RAST.CDS.237 or Psychrobacter_glaciei_S2_bc02__testmultiplegenomes.RAST.CDS.240)

4. carbamate hydro lyase, EC 3.5.1.110, 4.2.1.104
   2 H+ + cbmt => CO2 + Ammonium  (cytosol)
   Genes: unknown gene

Subsystem: Nitrogen metabolism